One subsystem of EMBL GEMs Streptomyces canus DSM 40275, a genome-scale metabolic model of Streptomyces canus DSM 40275: 4 reactions and 8 genes.
The model file names no subsystems; reactions are grouped by the subsystem or pathway that their identifiers have in BiGG, VMH, KEGG or MetaCyc, so a group may be only a fragment of its pathway.

- D-Fructose 1-phosphate <=> Dihydroxyacetone phosphate + D-Glyceraldehyde in the cytosol. D Fructose 1 phosphate D glyceraldehyde 3 phosphate lyase (EC 4.1.2.13), encoded by WP_062050617.1.
- GTP + H+ + D-Mannose 1-phosphate => GDP-D-mannose + Diphosphate in the cytosol. Mannose 1 phosphate guanylyltransferase (EC 2.7.7.13), encoded by WP_059206382.1 or WP_062044785.1 or WP_062046783.1.
- H+ [extracellular space] + L-Rhamnose [extracellular space] => H+ [cytosol] + L-Rhamnose [cytosol]. L-rhamnose transport via proton symport, encoded by WP_062050569.1.
- Nicotinamide adenine dinucleotide + D-Sorbitol => D-Fructose + H+ + Nicotinamide adenine dinucleotide - reduced in the cytosol. D sorbitol dehydrogenase  D fructose producing (EC 1.1.1.15), encoded by WP_062040390.1 or WP_062049010.1 or WP_062051318.1.

Genes: WP_062050617.1, WP_059206382.1, WP_062044785.1, WP_062046783.1, WP_062050569.1, WP_062040390.1, WP_062049010.1, WP_062051318.1

Subsystem: Fructose and mannose metabolism